UDP-D-xylose biosynthesis

Organism: Sorghum bicolor
Source: SorghumCyc 1.0.1 (computationally predicted pathway/genome database)

Reactions in order:
1. UDP-D-glucose + H2O + 2 NAD+ => UDP-D-glucuronate + 2 NADH (EC 1.1.1.22; UGD-RXN)
   enzyme: UDP-glucose 6-dehydrogenase, encoded by Sb02g000970.1 (SB02G000970.1), Sb01g043150.1 (SB01G043150.1), Sb01g014970.1 (SB01G014970.1), Sb01g007580.5 (SB01G007580.5), Sb01g007580.4 (SB01G007580.4), Sb01g007580.3 (SB01G007580.3), Sb01g007580.2 (SB01G007580.2), Sb01g007580.1 (SB01G007580.1)
2. UDP-D-glucuronate => UDP-D-xylose + CO2 (EC 4.1.1.35; UDP-GLUCURONATE-DECARBOXYLASE-RXN)
   enzyme: UDP-glucuronic acid decarboxylase 1, putative, expressed, encoded by Sb01g039350.1 (SB01G039350.1), Sb01g039350.2 (SB01G039350.2), Sb03g012980.1 (SB03G012980.1), Sb03g039180.1 (SB03G039180.1), Sb09g018070.1 (SB09G018070.1), Sb01g035730.1 (SB01G035730.1), Sb01g039050.1 (SB01G039050.1)
   enzyme: UDP-glucuronate decarboxylase, encoded by Sb03g047200.1 (SB03G047200.1)

Genes (16): Sb02g000970.1, Sb01g043150.1, Sb01g014970.1, Sb01g007580.5, Sb01g007580.4, Sb01g007580.3, Sb01g007580.2, Sb01g007580.1, Sb01g039350.1, Sb01g039350.2, Sb03g012980.1, Sb03g039180.1, Sb03g047200.1, Sb09g018070.1, Sb01g035730.1, Sb01g039050.1

Identifier: PWY-4821
Synonyms: UDP-xylose biosynthesis; UDPXyl biosynthesis; UDP-glucuronate biosynthesis (from UDP-glucose); UDP-glucuronic acid biosynthesis (from UDP-glucose); UDPGlcA biosynthesis
Pathway class: Sugar Nucleotides
Linked pathways: UDP-D-glucuronate -> UDP-D-glucuronate biosynthesis (from myo-inositol)
Expected taxonomic range: Embryophyta
Evidence: computational
